# Exopolysaccharide biosynthesis - Aestuariibaculum sp. YM273
KEGG pathway aest00543
Organism: Aestuariibaculum sp. YM273 (Prokaryotes > Bacteria > Bacteroidota > Aestuariibaculum)
Derived from the reference map by orthology, which does not show that the pathway is active here.
Class: Metabolism > Glycan biosynthesis and metabolism

Extracellular polysaccharides or exopolysaccharides (EPS) are diverse macromolecules synthesized by microorganisms and secreted into the surrounding environment. Major parts of biofilms for bacterial communities are formed by exopolysaccharides, such as colonic acid, alginate, Psl polysaccharide, poly-N-acetyl-glucosamine and vibrio polysaccharide. Other examples of EPSs include amylovoran and stewartan in plant-pathogenic bacteria, as well as industrially used xanthan.

Genes:
RBH94_05540: WcaI family glycosyltransferase [K03208]
RBH94_05545: putative colanic acid biosynthesis acetyltransferase [K03818; EC 2.3.1.-]
RBH94_01970: MBOAT family O-acyltransferase [K19294]
epsC (RBH94_08020): serine O-acetyltransferase EpsC [K00640; EC 2.3.1.30]
